# Cobalamin transport and metabolism - Celeribacter marinus
KEGG pathway cmar04980
Organism: Celeribacter marinus (Prokaryotes > Bacteria > Alphaproteobacteria > Celeribacter)
Derived from the reference map by orthology, which does not show that the pathway is active here.
Class: Organismal Systems > Digestive system

## Interactions and regulation (reference wiring, genes placed by orthology)
* IMCC12053_1504 [MMAB] activates Cob(II)alamin by binding.
* Cobamide coenzyme activates IMCC12053_945 [MUT].
* Cobamide coenzyme binds IMCC12053_1059 [MMAA].
* IMCC12053_1059 [MMAA] binds IMCC12053_945 [MUT].

## Genes
* IMCC12053_1504: ATP:Cob(I)alamin adenosyltransferase [K00798; EC 2.5.1.17]
* IMCC12053_1059: putative periplasmic protein kinase ArgK and related GTPase of G3E family [K07588; EC 3.6.5.-]
* IMCC12053_945: methylmalonyl-CoA mutase [K01847; EC 5.4.99.2]
* IMCC12053_2076: betaine--homocysteine S-methyltransferase [K00548; EC 2.1.1.13]
* IMCC12053_428: pterin-binding enzyme domain protein [K00548; EC 2.1.1.13]
